Protein neddylation in Desmodus rotundus

Class: Protein modification. Proteins placed by automatic annotation (unreviewed entries).

Other members. Genes: K9IL31, K9J138
